Thiamine biosynthesis in Candidatus Nitronauta litoralis

Genome GCA_015698285.1 (Other_Bacteria); 9 of 11 orthologous groups present.

- ThiC, 4-amino-2-methyl-5-hydroxymethylpyrimidine (HMP) synthase ThiC (COG0422; EC 4.1.99.17): G3M70_04170 (QPJ63706.1, 634 aa)
- ThiD, Hydroxymethylpyrimidine/phosphomethylpyrimidine kinase (COG0351; EC 2.7.1.49;EC 2.7.4.7): G3M70_00760 (QPJ60496.1, 462 aa), G3M70_16300 (QPJ63354.1, 278 aa)
- ThiS, Sulfur carrier protein ThiS (COG2104): G3M70_04185 (QPJ61128.1, 65 aa)
- ThiE, Thiamine monophosphate synthase (COG0352; EC 2.5.1.3): G3M70_04175 (QPJ61126.1, 226 aa)
- ThiI, Adenylyl- and sulfurtransferase ThiI (COG0301; EC 2.8.1.4): G3M70_14545 (QPJ63828.1, 396 aa)
- ThiG, Thiazole synthase ThiGH, ThiG subunit (COG2022; EC 2.8.1.10): G3M70_04180 (QPJ61127.1, 266 aa)
- ThiH, 2-iminoacetate synthase ThiH (COG1060; EC 4.1.99.19): G3M70_08800 (QPJ61967.1, 358 aa), G3M70_17655 (QPJ63865.1, 366 aa)
- ThiL, Thiamine monophosphate kinase (COG0611; EC 2.7.4.16): G3M70_17135 (QPJ63504.1, 345 aa)
- ThiR, Thiamin biosynthesis enzyme, contains thiamin monophosphate synthase domain (COG1992): G3M70_00760 (QPJ60496.1, 462 aa)
Not found in this genome: ThiM (COG2145), ThiN (COG1564)
